L-proline degradation into L-glutamate in Sphingomonas prati

Class: Amino-acid degradation. Proteins placed by automatic annotation (unreviewed entries).

Sub-pathway: L-glutamate from L-proline
Step 2 of 2: L-glutamate gamma-semialdehyde dehydrogenase (EC 1.2.1.88); proline dehydrogenase (EC 1.5.5.2). Genes: FHS99_002630 (A0A7W9BU32)
  L-glutamate 5-semialdehyde + NAD(+) + H2O = L-glutamate + NADH + 2 H(+) [RHEA:30235]
  L-proline + a quinone = (S)-1-pyrroline-5-carboxylate + a quinol + H(+) [RHEA:23784]
